Organism: Chlorobaculum thiosulfatiphilum. Proteins placed by automatic annotation (unreviewed entries).

Sub-pathway: alpha-ribazole from 5,6-dimethylbenzimidazole
Step 1 of 2: nicotinate-nucleotide--dimethylbenzimidazole phosphoribosyltransferase (EC 2.4.2.21). Genes: cobT (FGF66_00350, A0A5C4SA04)
  5,6-dimethylbenzimidazole + nicotinate beta-D-ribonucleotide = alpha-ribazole 5'-phosphate + nicotinate + H(+) [RHEA:11196]

Pathway: alpha-ribazole biosynthesis (nucleoside biosynthesis) in Chlorobaculum thiosulfatiphilum.
